Menaquinone biosynthesis in Pseudomonas cremoricolorata

Class: Quinol/quinone metabolism. Proteins placed by automatic annotation (unreviewed entries).

Sub-pathway: menaquinol from 1,4-dihydroxy-2-naphthoate
Step 2 of 2: demethylmenaquinone methyltransferase (EC 2.1.1.163); 2-methoxy-6-polyprenyl-1,4-benzoquinol methylase (EC 2.1.1.201). Genes: ubiE (LK03_03720, A0A089WPJ2)
  a 2-demethylmenaquinol + S-adenosyl-L-methionine = a menaquinol + S-adenosyl-L-homocysteine + H(+) [RHEA:42640]
  a 2-methoxy-6-(all-trans-polyprenyl)benzene-1,4-diol + S-adenosyl-L-methionine = a 5-methoxy-2-methyl-3-(all-trans-polyprenyl)benzene-1,4-diol + S-adenosyl-L-homocysteine + H(+) [RHEA:28286]
